One subsystem of AGORA2 Bacteroides dorei CL02T00C15, a genome-scale metabolic model of Bacteroides dorei CL02T00C15, version 2.01: 12 reactions and 30 genes.

- Acetoacetate + ATP + CoA → Acetoacetyl-CoA + AMP + Diphosphate in the cytosol. Acetoacetyl Coenzyme A:Acetate Coa-Transferase (EC 6.2.1.16), encoded by (WP_007850024.1 or GKD17_RS16245 [WP_007839880.1] or HMPREF1063_RS23815 or GKD17_RS01665 [WP_007834944.1] or HMPREF1063_RS16230 or HMPREF1063_RS13375 or GKD17_RS14460 [WP_007832578.1] or HMPREF1063_RS17775 or HMPREF1063_RS04550 or HMPREF1063_RS17065) and unknown gene.
- ATP + H+ + Isobutyrate, 2-Methylpropanoate ⇌ 2-Methylpropanoyl phosphate + ADP in the cytosol. ATP:branched-chain-fatty-acid 1-phosphotransferase, encoded by GKD17_RS14395 [WP_005841213.1].
- (Z)-but-2-ene-1,2,3-tricarboxylate + H2O ⇌ (2S,3R)-3-hydroxybutane-1,2,3-tricarboxylate in the cytosol. 2-Methylisocitrate Dehydratase (EC 4.2.1.99), encoded by HMPREF1063_RS21375 or WP_007845453.1.
- Succinyl-CoA ⇌ (R)-methylmalonyl-CoA(5-) in the cytosol. Methylmalonyl-CoA mutase (EC 5.4.99.2), encoded by HMPREF1063_RS13865 or scpA [WP_007831094.1].
- (R)-methylmalonyl-CoA(5-) ⇌ (S)-methylmalonyl-CoA(5-) in the cytosol. methylmalonyl-CoA epimerase (EC 5.1.99.1), encoded by mce [WP_005847427.1] or HMPREF1063_RS22330.
- (S)-methylmalonyl-CoA(5-) + Pyruvate ⇌ Oxaloacetate + Propanoyl-CoA in the cytosol. S 2 Methyl 3 oxopropanoyl CoA pyruvate carboxyltransferase, encoded by pyrB [WP_007835325.1] or HMPREF1063_RS06895.
- Malonyl-CoA + Pyruvate ⇌ Acetyl-CoA + Oxaloacetate in the cytosol. Malonyl CoA pyruvate carboxytransferase, encoded by pyrB [WP_007835325.1] or HMPREF1063_RS06895.
- choloyl-CoA(4-) + Propanoyl-CoA ⇌ 3alpha,7alpha,12alpha-trihydroxy-24-oxo-5beta-cholestan-26-oyl-CoA(4-) + CoA in the cytosol. Propanoyl-CoA:acetyl-CoA C-acyltransferase, encoded by HMPREF1063_RS16705 or HMPREF1063_RS16515 or HMPREF1063_RS02555.
- phosphate + Propanoyl-CoA → CoA + Propanoyl phosphate in the cytosol. Phosphate acetyltransferase (EC 2.3.1.8), encoded by HMPREF1063_RS08670 or pta [WP_007833044.1].
- ADP + Propanoyl phosphate ⇌ ATP + Propionate in the cytosol. Propionate kinase (EC 2.7.2.1), encoded by GKD17_RS18765 [WP_007833042.1] or HMPREF1063_RS08665.
- CoA + 3-oxopropanoate + NADP+ ⇌ H+ + Malonyl-CoA + NADPH in the cytosol. 3-Oxopropanoate:NADP+ oxidoreductase (decarboxylating, CoA-acetylating), encoded by HMPREF1063_RS18860 or WP_007845942.1.
- 2-Oxobutanoate + CoA → Formate + Propanoyl-CoA in the cytosol. 2-Oxobutanoate formate lyase (EC 2.3.1.54), encoded by HMPREF1063_RS13105 or HMPREF1063_RS24360.

Subsystem: Propanoate metabolism